Arginine and proline metabolism in Kitasatospora cheerisanensis KCTC 2395
Subsystem of EMBL GEMs Kitasatospora cheerisanensis KCTC 2395, a genome-scale metabolic model of Kitasatospora cheerisanensis KCTC 2395. It holds 29 reactions and 33 genes.
The model file names no subsystems; reactions are grouped by the subsystem or pathway that their identifiers have in BiGG, VMH, KEGG or MetaCyc, so a group may be only a fragment of its pathway.

reaction | equation | compartment | EC | gene rule | PMID
ACODA: Acetylornithine deacetylase | N2-Acetyl-L-ornithine + H2O => Acetate + Ornithine | cytosol | 3.5.1.16 | WP_035868741.1 | -
OCBT: Ornithine carbamoyltransferase | Carbamoyl phosphate + Ornithine <=> L-Citrulline + H+ + Phosphate | cytosol | 2.1.3.3 | WP_035862807.1 | -
ARGSS: Argininosuccinate synthase | L-Aspartate + ATP + L-Citrulline => AMP + N(omega)-(L-Arginino)succinate + H+ + Diphosphate | cytosol | 6.3.4.5 | WP_035860193.1 | -
ARGSL: Argininosuccinate lyase | N(omega)-(L-Arginino)succinate <=> L-Arginine + Fumarate | cytosol | 4.3.2.1 | WP_035860190.1 | -
ARGDC: Arginine decarboxylase | L-Arginine + H+ => Agmatine + CO2 | cytosol | 4.1.1.19 | WP_035858757.1 | -
ORNCD: Ornithine cyclodeaminase | Ornithine => Ammonium + L-Proline | cytosol | 4.3.1.12 | WP_035864769.1 or WP_051654079.1 | -
PROD2: Proline dehydrogenase | FAD + L-Proline => 1-Pyrroline-5-carboxylate + FADH2 + H+ | cytosol | 1.5.99.8 | WP_035867085.1 | -
P5CD: 1-pyrroline-5-carboxylate dehydrogenase | 1-Pyrroline-5-carboxylate + 2 H2O + NAD+ => L-Glutamate + H+ + NADH | cytosol | 1.5.1.12 | WP_035872042.1 | -
ACGS: N-acetylglutamate synthase | Acetyl-CoA + L-Glutamate => N-Acetyl-L-glutamate + CoA + H+ | cytosol | 2.3.1.1 | WP_035860204.1 or WP_035863771.1 | -
ACGK: Acetylglutamate kinase | N-Acetyl-L-glutamate + ATP => N-Acetyl-L-glutamyl 5-phosphate + ADP | cytosol | 2.7.2.8 | WP_035858659.1 or WP_035860201.1 | -
AGPR: N-acetyl-g-glutamyl-phosphate reductase | N-Acetyl-L-glutamate 5-semialdehyde + NADP+ + Phosphate <=> N-Acetyl-L-glutamyl 5-phosphate + H+ + NADPH | cytosol | 1.2.1.38 | WP_035860207.1 | -
ACOTA: Acetylornithine transaminase | N2-Acetyl-L-ornithine + 2-Oxoglutarate <=> N-Acetyl-L-glutamate 5-semialdehyde + L-Glutamate | cytosol | 2.6.1.11 | WP_035860199.1 | -
NACODA: N-acetylornithine deacetylase | N-Acetyl-L-glutamate 5-semialdehyde + H2O => Acetate + L-Glutamate 5-semialdehyde | cytosol | - | WP_035868741.1 | -
G5SADs: L-glutamate 5-semialdehyde dehydratase (spontaneous) | L-Glutamate 5-semialdehyde => 1-Pyrroline-5-carboxylate + H+ + H2O | cytosol | - | none (spontaneous) | -
P5CR: Pyrroline-5-carboxylate reductase | 1-Pyrroline-5-carboxylate + 2 H+ + NADPH => NADP+ + L-Proline | cytosol | 1.5.1.2 | WP_035872308.1 | -
P5CRx: Pyrroline-5-carboxylate reductase(nadh) | 1-Pyrroline-5-carboxylate + 2 H+ + NADH => NAD+ + L-Proline | cytosol | 1.5.99.8 | WP_035872308.1 | -
GLU5K: Glutamate 5-kinase | ATP + L-Glutamate => ADP + L-Glutamate 5-phosphate | cytosol | 2.7.2.11 | WP_035862737.1 | -
G5SD: Glutamate-5-semialdehyde dehydrogenase | L-Glutamate 5-phosphate + H+ + NADPH => L-Glutamate 5-semialdehyde + NADP+ + Phosphate | cytosol | 1.2.1.41 | - | -
ORNDC: Ornithine Decarboxylase | H+ + Ornithine => CO2 + Putrescine | cytosol | 4.1.1.17 | WP_035867392.1 | -
PTRCTA: Putrescine Transaminase | 2-Oxoglutarate + Putrescine => 4-Aminobutanal + L-Glutamate | cytosol | 2.6.1.82 | WP_051652890.1 | -
ABUTD: Aminobutyraldehyde dehydrogenase | 4-Aminobutanal + H2O + NAD+ => 4-Aminobutanoate + 2 H+ + NADH | cytosol | 1.2.1.3 | WP_035862271.1 or WP_035866600.1 or WP_035871382.1 or WP_035872119.1 | -
ABTA: 4-aminobutyrate transaminase | 4-Aminobutanoate + 2-Oxoglutarate => L-Glutamate + Succinic semialdehyde | cytosol | 2.6.1.19 | WP_035866601.1 or WP_035866638.1 | -
SSALx: Succinate-semialdehyde dehydrogenase (NAD) | H2O + NAD+ + Succinic semialdehyde => 2 H+ + NADH + Succinate | cytosol | 1.2.1.24 | WP_035866643.1 or WP_035868214.1 or (WP_035859130.1 and WP_035863443.1) | -
SSALy: Succinate-semialdehyde dehydrogenase (NADP) | H2O + NADP+ + Succinic semialdehyde => 2 H+ + NADPH + Succinate | cytosol | 1.2.1.79 | WP_035859130.1 or WP_035863443.1 or WP_035866643.1 or (WP_035859130.1 and WP_035863443.1) | -
ORNTA: Ornithine transaminase | 2-Oxoglutarate + Ornithine => L-Glutamate + L-Glutamate 5-semialdehyde | cytosol | 2.6.1.13 | WP_051652890.1 | -
AMPTASEPG: Aminopeptidase (pro-gly) | H2O + L-Prolinylglycine => Glycine + L-Proline | cytosol | - | WP_035861870.1 | -
CBPS: Carbamoyl-phosphate synthase (glutamine-hydrolysing) | 2 ATP + L-Glutamine + H2O + Bicarbonate => 2 ADP + Carbamoyl phosphate + L-Glutamate + 2 H+ + Phosphate | cytosol | 6.3.5.5 | WP_035859914.1 or WP_051652816.1 | -
GSPMDA: Glutathionylspermidine amidase | Glutathionylspermidine + H2O => Reduced glutathione + Spermidine | cytosol | 3.5.1.-, 3.5.1.78 | WP_035869925.1 | -
GSPMDS: Glutathionylspermidine synthetase | ATP + Reduced glutathione + Spermidine => ADP + Glutathionylspermidine + H+ + Phosphate | cytosol | 6.3.1.8, 6.3.1.9 | WP_035869925.1 | -

Genes: WP_035866601.1, WP_035866638.1, WP_035862271.1, WP_035866600.1, WP_035871382.1, WP_035872119.1, WP_035858659.1, WP_035860201.1, WP_035860204.1, WP_035863771.1, WP_035868741.1, WP_035860199.1, WP_035860207.1, WP_035861870.1, WP_035858757.1, WP_035860190.1, WP_035860193.1, WP_035859914.1, WP_051652816.1, WP_035862737.1, WP_035869925.1, WP_035862807.1, WP_035864769.1, WP_051654079.1, WP_035867392.1, WP_051652890.1, WP_035872042.1, WP_035872308.1, WP_035867085.1, WP_035866643.1, WP_035868214.1, WP_035859130.1, WP_035863443.1